One subsystem of 16bestgem Ectocarpus crouaniorum 2c MALE, a genome-scale metabolic model of Ectocarpus crouaniorum: 4 reactions and 6 genes.

1. IMP 1,2-hydrolase (decyclizing)
   IMP + H2O ⇌ 5-formamido-1-(5-phospho-D-ribosyl)-imidazole-4-carboxamide  (cytosol)
   Genes: E_crouaniorum_2c_M_contig5_14255_1

2. 10-Formyltetrahydrofolate:5'-phosphoribosyl-5-amino-4-
   an N10-formyltetrahydrofolate + 5-amino-1-(5-phospho-D-ribosyl)imidazole-4-carboxamide ⇌ a tetrahydrofolate + 5-formamido-1-(5-phospho-D-ribosyl)-imidazole-4-carboxamide  (cytosol)
   Genes: E_crouaniorum_2c_M_contig5_14255_1

3. 1-(5-Phosphoribosyl)-5-amino-4-carboxyimidazole:L-aspartate ligase
   ATP + 5-amino-1-(5-phospho-D-ribosyl)imidazole-4-carboxylate + L-aspartate → H+ + ADP + phosphate + 5'-phosphoribosyl-4-(N-succinocarboxamide)-5-aminoimidazole  (cytosol)
   Genes: (E_crouaniorum_2c_M_contig8_16949_1) or (E_crouaniorum_2c_M_contig4_11906_1)

4. 1-(5'-Phosphoribosyl)-5-amino-4-(N-succinocarboxamide)-imidazole
   5'-phosphoribosyl-4-(N-succinocarboxamide)-5-aminoimidazole → fumarate + 5-amino-1-(5-phospho-D-ribosyl)imidazole-4-carboxamide  (cytosol)
   Genes: (E_crouaniorum_2c_M_contig1_244_1) or (E_crouaniorum_2c_M_contig1_245_1) or (E_crouaniorum_2c_M_contig5_13894_1)

Subsystem: inosine-5'-phosphate biosynthesis I